Pathway: Fanconi anemia pathway - Drosophila arizonae
KEGG pathway daz03460
Organism: Drosophila arizonae (Eukaryotes > Animals > Insects > Diptera)
Genes are placed on KEGG's reference pathway by orthology. The organism may not use every step.
Class: Genetic Information Processing > Replication and repair

The Fanconi anemia pathway is required for the efficient repair of damaged DNA, especially interstrand cross-links (ICLs). DNA ICL is directly recognized by FANCM and associated proteins, that recruit the FA core complex. The FA core complex monoubiquitinates FANCD2 and FANCI. The monoubiquitinated FANCD2/FANCI becomes an active form and interacts with a series of DNA repair proteins and facilitates downstream repair pathways. Fanconi anemia is caused by mutations in one of at least 13 FA genes and is characterized by congenital growth abnormalities, bone marrow failure and cancer predisposition.

[Interactions and regulation (reference wiring, genes placed by orthology)]
* mei-41 phosphorylates Fancm and FANCI.
* The complex of Usp1 + 108617379 [WDR48] inhibits Fancl.
* The complex of Fancm + Fancl ubiquitinates FANCI and Fancd2.
* The complex of Blm + Top3alpha/Top3beta binds Fancm and RPA2/RPA3/108620036 [RFA1].

[Genes]
* mei-41 (108611893): serine/threonine-protein kinase ATR [K06640; EC 2.7.11.1]
* Fancm (108616730): uncharacterized protein LOC108616730 [K10896]
* Fancl (108620870): E3 ubiquitin-protein ligase FANCL [K10606; EC 2.3.2.27]
* 108617379: WD repeat-containing protein 48 homolog [K15361]
* Usp1 (108615989): ubiquitin carboxyl-terminal hydrolase 1 [K11832; EC 3.4.19.12]
* FANCI (108617171): Fanconi anemia group I protein [K10895]
* Fancd2 (108614904): Fanconi anemia group D2 protein [K10891]
* spn-D (108618481): DNA repair protein RAD51 homolog 3 isoform X1 [K10870]
* spn-A (108610470): DNA repair protein Rad51 homolog [K04482]
* Mlh1 (108617595): DNA mismatch repair protein Mlh1 [K08734]
* Pms2 (108614865): LOW QUALITY PROTEIN: mismatch repair endonuclease PMS2 [K10858]
* Rev1 (108613209): DNA repair protein REV1 [K03515; EC 2.7.7.-]
* PolZ1 (108615536): DNA polymerase zeta catalytic subunit [K02350; EC 2.7.7.7]
* PolH (108614390): DNA polymerase eta [K03509; EC 2.7.7.7]
* PolI (108609060): DNA polymerase iota [K03510; EC 2.7.7.7]
* Top3alpha (108611104): DNA topoisomerase 3-alpha [K03165; EC 5.6.2.1]
* Top3beta (108618629): DNA topoisomerase 3-beta [K03165; EC 5.6.2.1]
* Blm (108613735): Bloom syndrome protein homolog [K10901; EC 5.6.2.4]
* 108620036: replication protein A 70 kDa DNA-binding subunit-like [K07466]
* RPA2 (108611644): replication protein A 32 kDa subunit [K10739]
* RPA3 (108620029): replication protein A 14 kDa subunit A [K10740]
* mus81 (108619955): crossover junction endonuclease MUS81 [K08991; EC 3.1.22.-]
* mms4 (108616253): crossover junction endonuclease EME1 [K10882; EC 3.1.22.-]
* mei-9 (108619928): DNA repair endonuclease XPF [K10848; EC 3.1.-.-]
* Ercc1 (108616827): DNA excision repair protein ERCC-1 [K10849]
* slx1 (108609028): structure-specific endonuclease subunit SLX1 homolog isoform X1 [K15078; EC 3.6.1.-]
